Organism: Homo sapiens
Modification: phosphorylation
Evidence: text mining, prediction, high-throughput screens or automatic expansion of pathway diagrams; not curated as such by hand; the effect may be indirect

Proteins and sites reported downstream:
TP53: Ser392 [REACH; PMID 28378936]

Upstream protein: TPM2
Protein name: Tropomyosin beta chain